A KEGG organism pathway
Organism: Microcystis protocystis (Prokaryotes > Bacteria > Cyanobacteriota > Microcystis)
Projected from a reference pathway through KEGG orthologs, so not all of it need apply to this organism.
Only part of this genome's gene assignments is listed here.

## Reactions
  trans-3-Chloro-2-propene-1-ol => trans-3-Chloroallyl aldehyde. trans-3-Chloro-2-propene-1-ol + NAD+ <=> trans-3-Chloroallyl aldehyde + NADH + H+ (R05233, EC 1.1.1.1). Catalysed by acetaldehyde dehydrogenase / alcohol dehydrogenase: adhE (ACQY1X_21255).
  cis-3-Chloro-2-propene-1-ol => cis-3-Chloroallyl aldehyde. cis-3-Chloro-2-propene-1-ol + NAD+ <=> cis-3-Chloroallyl aldehyde + NADH + H+ (R05234, EC 1.1.1.1). Catalysed by acetaldehyde dehydrogenase / alcohol dehydrogenase: adhE.

The pathway described above: Chloroalkane and chloroalkene degradation - Microcystis protocystis
KEGG pathway mprc00625
Class: Metabolism > Xenobiotics biodegradation and metabolism
